Isopentenyl diphosphate biosynthesis via mevalonate pathway in Penicillium polonicum

Class: Isoprenoid biosynthesis. Proteins placed by automatic annotation (unreviewed entries).

Sub-pathway: isopentenyl diphosphate from (R)-mevalonate
Step 2 of 3: phosphomevalonate kinase (EC 2.7.4.2). Genes: PENPOL_c021G08867 (A0A1V6N8F9)
  (R)-5-phosphomevalonate + ATP = (R)-5-diphosphomevalonate + ADP [RHEA:16341]
Step 3 of 3: diphosphomevalonate decarboxylase (EC 4.1.1.33). Genes: PENPOL_c003G08309 (A0A1V6NS11)
  (R)-5-diphosphomevalonate + ATP = isopentenyl diphosphate + ADP + CO2 + phosphate [RHEA:23732]
